Fatty acid reduction for biolumincescence in Neolewinella aquimaris

Class: Lipid metabolism. Proteins placed by automatic annotation (unreviewed entries).

Member: long-chain-fatty-acyl-CoA reductase (EC 1.2.1.50). Genes: GGR28_000875 (A0A840DYE6)
  a long-chain fatty aldehyde + NADP(+) + CoA = a long-chain fatty acyl-CoA + NADPH + H(+) [RHEA:15437]
